Organism: Candidatus Electrothrix aarhusensis. Proteins placed by automatic annotation (unreviewed entries).

Sub-pathway: dimethylallyl diphosphate from (2E)-4-hydroxy-3-methylbutenyl diphosphate
Step 1 of 1: 4-hydroxy-3-methylbut-2-enyl diphosphate reductase (EC 1.17.7.4). Genes: ispH (H206_02079, A0A444IV59)
  isopentenyl diphosphate + 2 oxidized [2Fe-2S]-[ferredoxin] + H2O = (2E)-4-hydroxy-3-methylbut-2-enyl diphosphate + 2 reduced [2Fe-2S]-[ferredoxin] + 2 H(+) [RHEA:24488]
  dimethylallyl diphosphate + 2 oxidized [2Fe-2S]-[ferredoxin] + H2O = (2E)-4-hydroxy-3-methylbut-2-enyl diphosphate + 2 reduced [2Fe-2S]-[ferredoxin] + 2 H(+) [RHEA:24825]

Pathway: dimethylallyl diphosphate biosynthesis (isoprenoid biosynthesis) in Candidatus Electrothrix aarhusensis.
